Lipid metabolism > phytosterol biosynthesis > phytosterol esterification
Setaria italica, MapMan bin assignment (PLAZA 5.0)

Identifier: 5.5.4
Parent bin: Lipid metabolism > phytosterol biosynthesis
Child terms with annotated genes: Lipid metabolism > phytosterol biosynthesis > phytosterol esterification > phospholipid:sterol acyltransferase (1); Lipid metabolism > phytosterol biosynthesis > phytosterol esterification > acyl-CoA:cholesterol acyltransferase (9)

Lipid metabolism > phytosterol biosynthesis > phytosterol esterification > phospholipid:sterol acyltransferase (1):
- Seita.1G362600

Lipid metabolism > phytosterol biosynthesis > phytosterol esterification > acyl-CoA:cholesterol acyltransferase (9):
- Seita.8G126200
- Seita.7G025000
- Seita.1G150600
- Seita.7G127700
- Seita.1G150500
- Seita.7G025100
- Seita.4G195500
- Seita.5G246300
- Seita.7G140400
